One subsystem of Gut microbiome atlas model msp_1869, a genome-scale metabolic model of unclassified Holdemanella (metagenomic species pangenome msp_1869): 11 reactions.
The model file names no subsystems; reactions are grouped by the subsystem or pathway that their identifiers have in BiGG, VMH, KEGG or MetaCyc, so a group may be only a fragment of its pathway.

1. 2-Oxoglutaramate amidohydrolase, EC 3.5.1.3
   H2O + 2-Oxoglutaramate → NH3 + 2-Oxoglutarate  (cytosol)

2. L-Glutamate:NADP+ oxidoreductase (transaminating), EC 1.4.1.13
   NADPH + 2-Oxoglutarate + L-Glutamine + H+ → NADP + 2 L-Glutamate  (cytosol)

3. L-Glutamate:ammonia ligase (ADP-forming), EC 6.3.1.2
   ATP + NH3 + L-Glutamate → ADP + Phosphate + L-Glutamine + H+  (cytosol)

4. L-Glutamine amidohydrolase, EC 3.5.1.2, 3.5.1.38, 6.3.5.5
   H2O + L-Glutamine → NH3 + L-Glutamate  (cytosol)

5. L-Aspartate:2-oxoglutarate aminotransferase, EC 2.6.1.1
   2-Oxoglutarate + L-Aspartate ⇌ L-Glutamate + Oxaloacetate  (cytosol)

6. L-aspartate:L-glutamine amido-ligase (AMP-forming), EC 6.3.5.4
   H2O + ATP + L-Aspartate + L-Glutamine → PPi + AMP + L-Glutamate + L-Asparagine  (cytosol)

7. L-Asparagine amidohydrolase, EC 3.5.1.1, 3.5.1.38
   H2O + L-Asparagine → NH3 + L-Aspartate  (cytosol)

8. L-Aspartate:ammonia ligase (AMP-forming), EC 6.3.1.1
   ATP + NH3 + L-Aspartate → PPi + AMP + L-Asparagine  (cytosol)

9. L-Glutamine:D-fructose-6-phosphate aminotransferase (hexose, EC 2.6.1.16
   L-Glutamine + D-fructose-6-phosphate → L-Glutamate + D-Glucosamine phosphate  (cytosol)

10. L-Glutamate:NADP+ oxidoreductase (deaminating), EC 1.4.1.3, 1.4.1.4
   NADPH + NH3 + 2-Oxoglutarate + H+ → H2O + NADP + L-Glutamate  (cytosol)

11. 2-Oxosuccinamate amidohydrolase, EC 3.5.1.3
   H2O + 2-Oxosuccinamate → NH3 + Oxaloacetate  (cytosol)

Subsystem: Alanine, aspartate and glutamate metabolism